Organism: Algoriphagus machipongonensis. Proteins placed by automatic annotation (unreviewed entries).

Sub-pathway: D-alanine from L-alanine
Step 1 of 1: alanine racemase (EC 5.1.1.1). Genes: ALPR1_00510 (A3HU55), ALPR1_01030 (A3HUF9)
  L-alanine = D-alanine [RHEA:20249]

Pathway: D-alanine biosynthesis (amino-acid biosynthesis) in Algoriphagus machipongonensis.
